Organism: Nocardioides guangzhouensis. Proteins placed by automatic annotation (unreviewed entries).

Sub-pathway: N(2)-acetyl-L-ornithine from L-glutamate
Step 1 of 4: amino-acid N-acetyltransferase (EC 2.3.1.1); glutamate N-acetyltransferase (EC 2.3.1.35). Genes: argJ (EKO23_10425, A0A4Q4ZDE0)
  L-glutamate + acetyl-CoA = N-acetyl-L-glutamate + CoA + H(+) [RHEA:24292]
  N(2)-acetyl-L-ornithine + L-glutamate = N-acetyl-L-glutamate + L-ornithine [RHEA:15349]
Step 2 of 4: acetylglutamate kinase (EC 2.7.2.8). Genes: argB (EKO23_10420, A0A4Q4ZF49)
  N-acetyl-L-glutamate + ATP = N-acetyl-L-glutamyl 5-phosphate + ADP [RHEA:14629]
Step 3 of 4: N-acetyl-gamma-glutamyl-phosphate reductase (EC 1.2.1.38). Genes: argC (EKO23_10435, A0A4Q4ZFI0)
  N-acetyl-L-glutamate 5-semialdehyde + phosphate + NADP(+) = N-acetyl-L-glutamyl 5-phosphate + NADPH + H(+) [RHEA:21588]
Step 4 of 4: acetylornithine transaminase (EC 2.6.1.11). Genes: argD (EKO23_10415, A0A4Q4ZD82)
  N(2)-acetyl-L-ornithine + 2-oxoglutarate = N-acetyl-L-glutamate 5-semialdehyde + L-glutamate [RHEA:18049]

Sub-pathway: carbamoyl phosphate from bicarbonate
Step 1 of 1: carbamoyl-phosphate synthase (glutamine-hydrolyzing) (EC 6.3.5.5). Genes: carA (EKO23_10670, A0A4Q4ZFM0)
  hydrogencarbonate + L-glutamine + 2 ATP + H2O = carbamoyl phosphate + L-glutamate + 2 ADP + phosphate + 2 H(+) [RHEA:18633]
  L-glutamine + H2O = L-glutamate + NH4(+) [RHEA:15889]
Step 1 of 1: carbamoyl-phosphate synthase (glutamine-hydrolyzing) (EC 6.3.5.5); carbamoyl-phosphate synthase (ammonia) (EC 6.3.4.16). Genes: carB (EKO23_10665, A0A4Q4ZDH6)
  hydrogencarbonate + L-glutamine + 2 ATP + H2O = carbamoyl phosphate + L-glutamate + 2 ADP + phosphate + 2 H(+) [RHEA:18633]
  hydrogencarbonate + NH4(+) + 2 ATP = carbamoyl phosphate + 2 ADP + phosphate + 2 H(+) [RHEA:18029]

Sub-pathway: L-arginine from L-ornithine and carbamoyl phosphate
Step 2 of 3: argininosuccinate synthase (EC 6.3.4.5). Genes: argG (EKO23_10400, A0A4Q4ZDB8)
  L-citrulline + L-aspartate + ATP = 2-(N(omega)-L-arginino)succinate + AMP + diphosphate + H(+) [RHEA:10932]
Step 3 of 3: argininosuccinate lyase (EC 4.3.2.1). Genes: argH (EKO23_10395, A0A4Q4ZF41)
  2-(N(omega)-L-arginino)succinate = fumarate + L-arginine [RHEA:24020]

Not placed at a step:
Other members. Genes: EKO23_15760 (A0A4Q4ZAF7), argR (EKO23_10405, A0A4Q4ZE60)

Pathway: L-arginine biosynthesis (amino-acid biosynthesis) in Nocardioides guangzhouensis.
